Organism: Rattus norvegicus (translated from human by orthology)
Evidence: text mining, prediction, high-throughput screens or automatic expansion of pathway diagrams; not curated as such by hand

Text-mined or predicted regulation:
- Transcription factors without a cited paper, each regulates transcription of [this gene product]: A0A8I5ZMQ8, A6IHU9, Egr1, Esr1, Ets1, Fos, Foxp1, Hnf4a, Mitf, Runx1, Tp53 [PAZAR, DoRothEA confidence D]; Fli1 [ReMap, DoRothEA confidence D]; Prdm14 [PAZAR, ReMap, DoRothEA confidence B]

Target: Kirrel3
Identifier: A0A8I5ZQV3